4 hydroxyphenylacetate catabolism in Nocardiopsis xinjiangensis YIM 90004
Subsystem of EMBL GEMs Nocardiopsis xinjiangensis YIM 90004, a genome-scale metabolic model of Nocardiopsis xinjiangensis YIM 90004. It holds 6 reactions and 3 genes.
The model file names no subsystems; reactions are grouped by the subsystem or pathway that their identifiers have in BiGG, VMH, KEGG or MetaCyc, so a group may be only a fragment of its pathway.

- FADH2 + O2 + 4-Hydroxyphenylacetate → FAD + H2O + 3-4-Dihydroxyphenylacetate in the cytosol. 4 hydroxyphenylacetate 3 monooxygenase FADH2 (EC 1.14.14.9), encoded by WP_017611289.1.
- O2 + 3-4-Dihydroxyphenylacetate → H+ + 2-Hydroxy-5-carboxymethylmuconate-Semialdehyde in the cytosol. 3 4 dihydroxyphenylacetate 2 3 dioxygenase (EC 1.13.11.15), no gene assigned.
- 5-Carboxymethyl-2-hydroxymuconate → 5-Carboxy-2-oxohept-3-enedioate in the cytosol. 5 carboxymethyl 2 hydroxymuconate delta isomerase (EC 5.3.3.10), no gene assigned.
- H+ + 5-Carboxy-2-oxohept-3-enedioate → CO2 + 2-Hydroxyhepta-2-4-dienedioate in the cytosol. 5 carboxy 2 oxohept 3 enedioate decarboxylation, encoded by WP_017611358.1.
- H2O + 2-Hydroxyhepta-2-4-dienedioate → 4-Hydroxy-2-ketopimelate in the cytosol. 2hh24dd hydratase, no gene assigned.
- 4-Hydroxy-2-ketopimelate → Pyruvate + Succinic semialdehyde in the cytosol. 4h2kpi Lyase (EC 4.1.2.52), encoded by WP_017611425.1.

Genes: WP_017611425.1, WP_017611289.1, WP_017611358.1